UMP biosynthesis via salvage pathway in Bifidobacterium pullorum subsp. gallinarum

Class: Pyrimidine metabolism. Proteins placed by automatic annotation (unreviewed entries).

Sub-pathway: UMP from uracil
Step 1 of 1: uracil phosphoribosyltransferase (EC 2.4.2.9). Genes: upp (BIGA_1625, A0A087AMF1)
  UMP + diphosphate = 5-phospho-alpha-D-ribose 1-diphosphate + uracil [RHEA:13017]
